Poly-(R)-3-hydroxybutanoate biosynthesis in Desulfococcus multivorans DSM 2059

Class: Biopolymer metabolism. Proteins placed by automatic annotation (unreviewed entries).

Other members. Genes: dsmv_3716 (S7VKE6)
